EMBL GEMs Actinokineospora bangkokensis 44EHW: Valine, leucine and isoleucine degradation
Organism: Actinokineospora bangkokensis 44EHW
4 reactions and 4 genes.
The model file names no subsystems; reactions are grouped by the subsystem or pathway that their identifiers have in BiGG, VMH, KEGG or MetaCyc, so a group may be only a fragment of its pathway.

reaction | equation | compartment | EC | gene rule | PMID
3-hydroxyacyl-CoA dehydratase (3-hydroxyisobutyryl-CoA) (mitochondria) | H2O + 2-Methylprop-2-enoyl-CoA → (S)-3-Hydroxyisobutyryl-CoA | cytosol | 4.2.1.17 | - | -
2 Methylprop 2 enoyl CoA  2 Methylbut 2 enoyl CoA | H2O + Trans-2-Methylbut-2-enoyl-CoA ⇌ (S)-3-Hydroxy-2-methylbutyryl-CoA | cytosol | 4.2.1.17 | WP_075974264.1 or WP_075976754.1 | -
3 hydroxyacyl CoA dehydrogenase  2 Methylacetoacetyl CoA | NAD+ + (S)-3-Hydroxy-2-methylbutyryl-CoA ⇌ H+ + NADH + 2-Methyl-3-acetoacetyl-CoA | cytosol | 1.1.1.35 | - | -
2-Methylacetyl-CoA thiolase | CoA + 2-Methyl-3-acetoacetyl-CoA → Acetyl-CoA + Propanoyl-CoA | cytosol | 2.3.1.9 | WP_075976153.1 or WP_075978236.1 | -

Genes: WP_075974264.1, WP_075976754.1, WP_075976153.1, WP_075978236.1